Pathway: Peroxisome - Acidithiobacillus ferridurans
KEGG pathway afj04146
Organism: Acidithiobacillus ferridurans (Prokaryotes > Bacteria > other Pseudomonadota > Acidithiobacillus)
Genes are placed on KEGG's reference pathway by orthology. The organism may not use every step.
Class: Cellular Processes > Transport and catabolism

## Genes
AFERRID_11890: Long-chain-fatty-acid--CoA ligase FadD15 [K01897; EC 6.2.1.3]
AFERRID_16600: Isocitrate dehydrogenase [NADP] [K00031; EC 1.1.1.42]
AFERRID_28670: Superoxide dismutase [Fe] [K04564; EC 1.15.1.1]
